# Amino acid metabolism > degradation > arginine > urease accessory protein activities

Organism: Helianthus annuus
Source: MapMan bin assignment (PLAZA 5.0)

Amino acid metabolism > degradation > arginine > urease accessory protein activities > urease accessory protein (ureD) (2):
- HanXRQChr12g0369481
- HanXRQChr12g0381511

Amino acid metabolism > degradation > arginine > urease accessory protein activities > urease accessory protein (ureG) (1):
- HanXRQChr08g0230021

Identifier: 4.2.1.3
Parent bin: Amino acid metabolism > degradation > arginine
Child terms with annotated genes: Amino acid metabolism > degradation > arginine > urease accessory protein activities > urease accessory protein (ureD) (2); Amino acid metabolism > degradation > arginine > urease accessory protein activities > urease accessory protein (ureG) (1)
